Organism: Lachnoanaerobaculum umeaense. Proteins placed by automatic annotation (unreviewed entries).

Sub-pathway: L-cysteine from L-serine
Step 1 of 2: serine O-acetyltransferase (EC 2.3.1.30). Genes: cysE (D4A81_02100, A0A385PZM5)
  L-serine + acetyl-CoA = O-acetyl-L-serine + CoA [RHEA:24560]
Step 2 of 2: cysteine synthase (EC 2.5.1.47). Genes: cysK (D4A81_07930, A0A385Q2A2)
  O-acetyl-L-serine + hydrogen sulfide = L-cysteine + acetate [RHEA:14829]

Pathway: L-cysteine biosynthesis (amino-acid biosynthesis) in Lachnoanaerobaculum umeaense.
